Phytohormone action > gibberellin > biosynthesis > ent-kaurene synthase
Helianthus annuus, MapMan bin assignment (PLAZA 5.0)

Identifier: 11.6.1.2
Parent bin: Phytohormone action > gibberellin > biosynthesis

Genes assigned to this bin (4):
- HanXRQChr03g0061831
- HanXRQChr16g0523991
- HanXRQChr16g0524381
- HanXRQChr16g0524411
